# Protein homeostasis > ubiquitin-proteasome system > 26S proteasome > 19S regulatory particle > ATPase components > regulatory component RPT6

Organism: Anthoceros agrestis
Source: MapMan bin assignment (PLAZA 5.0)

Genes assigned to this bin (1):
- AagrBONN_evm.TU.Sc2ySwM_228.1521

Identifier: 19.2.5.2.1.6
Parent bin: Protein homeostasis > ubiquitin-proteasome system > 26S proteasome > 19S regulatory particle > ATPase components
